Heme A biosynthesis in Aliidongia dinghuensis

Class: Porphyrin-containing compound metabolism. Proteins placed by automatic annotation (unreviewed entries).

Sub-pathway: heme A from heme O
Step 1 of 1: heme a synthase (EC 1.17.99.9). Genes: ctaA (GCM10011611_60510, A0A8J2Z187)
  Fe(II)-heme o + 2 A + H2O = Fe(II)-heme a + 2 AH2 [RHEA:63388]
